MapMan bin: Protein homeostasis > ubiquitin-proteasome system > N-degron pathways > Arg/N-degron pathway > N-terminal modification > cysteine oxidase (PCO)
Species: Brassica napus
Database: MapMan bin assignment (PLAZA 5.0)
Identifier: 19.2.1.2.1.1
Parent bin: Protein homeostasis > ubiquitin-proteasome system > N-degron pathways > Arg/N-degron pathway > N-terminal modification

Genes assigned to this bin (21):
- A03p06950
- A03p23780
- A04p02430
- A04p12640
- A05p03370
- A06p14530
- A09p51200
- A10p23740
- C03p07940
- C03p28350
- C04p03950
- C04p33830
- C04p46360
- C05p16760
- C05p31820
- C05p54770
- C06p47410
- C08p34000
- C09p48570
- C09p62030
- C09p63120
